EMBL GEMs Borrelia mayonii MN14 1420, a genome-scale metabolic model of Borrelia mayonii MN14 1420: subsystems with one or two reactions
The model file names no subsystems; reactions are grouped by the subsystem or pathway that their identifiers have in BiGG, VMH, KEGG or MetaCyc, so a group may be only a fragment of its pathway.

- Succinyl-CoA + 3-Oxoadipate => 3-Oxoadipyl-CoA + Succinate in the cytosol. 3-oxoadipate CoA-transferase (EC 2.8.3.6), no gene assigned.
Subsystem: Aromatic Compounds Degradation, B Ketoadipate pathway

- Coenzyme A + 3-Oxoadipyl-CoA => Acetyl-CoA + Succinyl-CoA in the cytosol. 3-oxoadipyl-CoA thiolase (EC 2.3.1.174), encoded by WP_075552484.1.
Subsystem: Benzoate degradation

- ATP + Coenzyme A + Propionate (n-C3:0) => AMP + Propanoyl-CoA + Diphosphate in the cytosol. Acetyl-CoA synthase (propionate) (EC 6.2.1.17), no gene assigned.
Subsystem: Propanoate metabolism

- ATP + Deoxycytidine => ADP + DCMP + H+ in the cytosol. Deoxycytidine kinase (EC 2.7.1.145, 2.7.1.213, 2.7.1.74), encoded by WP_075551948.1.
- DCTP + Nicotinamide adenine dinucleotide => DCDP + H+ + Nicotinamide adenine dinucleotide phosphate in the cytosol. NAD kinase  dCTP (EC 2.7.1.23), no gene assigned.
Subsystem: Nucleotides and nucleic acids

- AMP + Inorganic triphosphate <=> ADP + Diphosphate in the cytosol. Adenylate kinase (Inorganic triphosphate) (EC 2.7.4.3), encoded by WP_075552103.1.
- ATP + Ammonium + UTP => ADP + CTP + 2 H+ + Phosphate in the cytosol. CTP synthase  NH3 (EC 6.3.4.2), encoded by WP_075552236.1.
Subsystem: Nucleotide Metabolism

- DAMP + DATP <=> 2 DADP in the cytosol. Adenylate kinase (d form), encoded by WP_075552103.1.
Subsystem: Nucleotides

- L-Alanine <=> D-Alanine in the cytosol. Alanine racemase (EC 5.1.1.1), encoded by WP_075551876.1.
Subsystem: Alanine and Aspartate Metabolism

- D-Glyceraldehyde + H+ + Nicotinamide adenine dinucleotide phosphate - reduced => Glycerol + Nicotinamide adenine dinucleotide phosphate in the cytosol. Alcohol dehydrogenase  glycerol  NADP (EC 1.1.1.72), encoded by WP_075552195.1.
Subsystem: Glycerolipid metabolism

- H2O + L-Prolinylglycine => Glycine + L-Proline in the cytosol. Aminopeptidase (pro-gly), encoded by WP_075552269.1.
- Carbamoyl phosphate + Ornithine <=> L-Citrulline + H+ + Phosphate in the cytosol. Ornithine carbamoyltransferase (EC 2.1.3.3), encoded by WP_075552477.1.
Subsystem: Arginine and proline metabolism

- Adenosine 5'-phosphosulfate + Reduced thioredoxin => AMP + 2 H+ + Sulfite + Oxidized thioredoxin in the cytosol. Adenosine 5'-phosphosulfate reductase; (EC 1.8.4.10), no gene assigned.
Subsystem: Sulfur metabolism

- L-Arginine + H2O => Urea + L Ornithine in the cytosol. Arginase (EC 3.5.3.1), no gene assigned.
- Carbamoyl phosphate + L Ornithine <=> L-Citrulline + H+ + Phosphate in the cytosol. Ornithine carbamoyltransferase (EC 2.1.3.3), no gene assigned.
Subsystem: Amino acids and related molecules

- L-Aspartate + H+ => L-Alanine + CO2 in the cytosol. Aspartate 4-decarboxylase (EC 4.1.1.12), no gene assigned.
Subsystem: Alanine, aspartate and glutamate metabolism

- L-Allo-threonine + Nicotinamide adenine dinucleotide phosphate <=> L-2-Amino-3-oxobutanoate + H+ + Nicotinamide adenine dinucleotide phosphate - reduced in the cytosol. L-allo-threonine dehydrogenase (EC 1.1.1.381), no gene assigned.
Subsystem: Threonine and Lysine Metabolism

- ATP + H2O + Cellobiose => ADP + D-Glucose 6-phosphate + D-Glucose + H+ in the cytosol. Beta-glucoside kinase, encoded by WP_075552466.1.
- H2O + Maltose => 2 D-Glucose in the cytosol. Alpha glucosidase (EC 3.2.1.20), encoded by WP_075551881.1.
Subsystem: Starch and sucrose metabolism

- H2O + CDP-Diacylglycerol Hp specific => CMP + 2 H+ + Phosphatidic acid Hp specific in the cytosol. CDAPPA HP (EC 3.6.1.26), no gene assigned.
- CTP + H+ + Phosphatidic acid Hp specific <=> Diphosphate + CDP-Diacylglycerol Hp specific in the cytosol. DASYN HP (EC 2.7.7.41), encoded by WP_083651416.1.
Subsystem: Glycerolipid Synthesis

- Phosphate + Cellobiose <=> D-Glucose 1-phosphate + D-Glucose in the cytosol. Cellobiose phosphorylase (EC 2.4.1.20), no gene assigned.
Subsystem: Cellulose Metabolism

- H+ [extracellular space] + Chorismate [extracellular space] <=> Chorismate [cytosol] + H+ [cytosol]. Chorismate transport inout via proton symport, no gene assigned.
Subsystem: Secondary transporters

- ATP + Deoxyadenosine => ADP + DAMP + H+ in the cytosol. Deoxyadenosine kinase (EC 2.7.1.76), encoded by WP_075551948.1.
- ATP + IDP => ADP + ITP in the cytosol. Nucleoside diphosphate kinase  ATPIDP (EC 2.7.4.6), encoded by WP_075552142.1.
Subsystem: Purine metabolism

- D-Alanine + H2O + O2 => Hydrogen peroxide + Ammonium + Pyruvate in the cytosol. D amino acid oxidase (EC 1.4.3.3), encoded by WP_075552399.1.
Subsystem: Other Amino Acid Metabolism

- ATP + Coenzyme A + Hexadecanoate (n-C16:0) => AMP + Palmitoyl-CoA (n-C16:0CoA) + Diphosphate in the cytosol. Fatty acid  CoA ligase  hexadecanoate (EC 6.2.1.3), encoded by WP_075552254.1.
Subsystem: Fatty acid activation

- ATP + 8 Coenzyme A + 6 Flavin adenine dinucleotide oxidized + 7 H2O + Hexadecenoate (n-C16:1) + 7 Nicotinamide adenine dinucleotide => 8 Acetyl-CoA + AMP + 6 Flavin adenine dinucleotide reduced + 7 H+ + 7 Nicotinamide adenine dinucleotide - reduced + Diphosphate in the cytosol. FAO11, no gene assigned.
Subsystem: Fatty Acid Metabolism

- Flavin adenine dinucleotide oxidized + Glycerol 3-phosphate => Dihydroxyacetone phosphate + Flavin adenine dinucleotide reduced in the cytosol. Glycerol-3-phosphate dehydrogenase (FAD) (EC 1.1.99.5), encoded by WP_075551951.1.
Subsystem: Central Metabolism

- Alpha-D-Galactose 1-phosphate + H+ + UTP <=> Diphosphate + UDPgalactose in the cytosol. Galactose 1 phosphate uridylyltransferase (EC 2.7.7.64), no gene assigned.
Subsystem: Galactose metabolism

- L-Serine + 5,6,7,8-Tetrahydrofolate <=> Glycine + H2O + 5,10-Methylenetetrahydrofolate in the cytosol. Glycine hydroxymethyltransferase, reversible (EC 2.1.2.1), encoded by WP_075552262.1.
- Acetyl-CoA + Glycine <=> L-2-Amino-3-oxobutanoate + Coenzyme A in the cytosol. Glycine C-acetyltransferase (EC 2.3.1.37), no gene assigned.
Subsystem: Glycine and Serine Metabolism

- ATP + L-Glutamate + Ammonium => ADP + L-Glutamine + H+ + Phosphate in the cytosol. Glutamine synthetase (EC 6.3.1.2), no gene assigned.
Subsystem: Glutamate metabolism

- H+ [extracellular space] + D-Glutamate [extracellular space] => D-Glutamate [cytosol] + H+ [cytosol]. D glutamate transport in via proton symport, no gene assigned.
Subsystem: DGLU transport

- Glycine + H2O + O2 => Glyoxylate + Hydrogen peroxide + Ammonium in the cytosol. Glycine oxidase (EC 1.4.3.19, 1.4.3.3), encoded by WP_075552399.1.
- Glyoxylate + H2O + O2 => H+ + Hydrogen peroxide + Oxalate in the cytosol. Glyoxylate dehydrogenase (EC 1.2.3.5), encoded by WP_075552335.1.
Subsystem: Glyoxylate and dicarboxylate metabolism

- Dihydroxyacetone phosphate => Methylglyoxal + Phosphate in the cytosol. Methylglyoxal synthase (EC 4.2.3.3), encoded by WP_075552058.1 (can also be spontaneous).
- H2O + Methylglyoxal => H+ + D-Lactate in the cytosol. Glyoxalase III (EC 4.2.1.130), no gene assigned.
Subsystem: Methylglyoxal Metabolism

- CO2 + H2O <=> H+ + Bicarbonate in the cytosol. HCO3 equilibration reaction (EC 4.2.1.1), spontaneous (no gene).
Subsystem: Butanoate metabolism

- 4-Methyl-2-oxopentanoate + L-Glutamate => 2-Oxoglutarate + L-Leucine in the cytosol. Leucine transaminase (irreversible) (EC 2.6.1.67), no gene assigned.
Subsystem: Valine, leucine, and isoleucine metabolism

- L-Malate + Nicotinamide adenine dinucleotide <=> H+ + Nicotinamide adenine dinucleotide - reduced + Oxaloacetate in the cytosol. Malate dehydrogenase (EC 1.1.1.37), no gene assigned.
- L-Malate + O2 => Hydrogen peroxide + Oxaloacetate in the cytosol. Malate oxidase (EC 1.1.5.4), no gene assigned.
Subsystem: Citric Acid Cycle

- Flavin adenine dinucleotide reduced + H+ + 5,10-Methylenetetrahydrofolate => 5-Methyltetrahydrofolate + Flavin adenine dinucleotide oxidized in the cytosol. 5,10-methylenetetrahydrofolate reductase (FADH2) (EC 1.7.99.5), no gene assigned.
- D-4'-Phosphopantothenate + CTP + L-Cysteine => N-((R)-4-Phosphopantothenoyl)-L-cysteine + CDP + H+ + Phosphate in the cytosol. Phosphopantothenate-cysteine ligase (EC 6.3.2.5), encoded by WP_075552449.1.
Subsystem: Vitamins and Cofactor Biosynthesis

- ATP + Deamino-NAD+ + L-Glutamine + H2O => AMP + L-Glutamate + H+ + Nicotinamide adenine dinucleotide + Diphosphate in the cytosol. Nicotinate-mononucleotide adenylyltransferase (EC 6.3.5.1), encoded by WP_075552191.1.
Subsystem: NAD Metabolism

- H+ + Nicotinate + 5-Phospho-alpha-D-ribose 1-diphosphate => Nicotinate D-ribonucleotide + Diphosphate in the cytosol. NAPRTase (EC 2.4.2.11), encoded by WP_075552294.1.
Subsystem: Nicotinate and nicotinamide metabolism

- H+ + Ammonia <=> Ammonium in the cytosol. Ammomnium proton dissociation, spontaneous (no gene).
Subsystem: Other

- ATP + H2O => ADP + H+ + Phosphate in the cytosol. Nucleoside-triphosphatase (ATP) (EC 3.6.4.9), encoded by WP_075551823.1 or WP_075552189.1 or WP_075552428.1.
- ATP + H2O => ADP + H+ + Phosphate in the cytosol. ATP maintenance requirement (EC 3.6.1.15, 3.6.1.3, 3.6.1.5), spontaneous (no gene).
Subsystem: Biomass and maintenance functions

- 3 Menaquinol 8 [cytosol] + 2 H+ [periplasm] + Nitrite [periplasm] => 3 Menaquinone 8 [cytosol] + 2 H2O [periplasm] + Ammonium [periplasm]. Nitrite Reductase (Menaquinole-8, periplasm), no gene assigned.
Subsystem: Nitrogen metabolism

- Chorismate + Ammonium => 4-amino-4-deoxychorismate + H2O in the cytosol. PABB (EC 2.6.1.85), no gene assigned.
Subsystem: Folate biosynthesis

- H2O + Inorganic triphosphate => H+ + Phosphate + Diphosphate in the cytosol. Inorganic triphosphatase (EC 3.6.1.25), no gene assigned.
Subsystem: Anaplerotic Reactions

- ATP + Alpha-D-Ribose 5-phosphate <=> AMP + H+ + 5-Phospho-alpha-D-ribose 1-diphosphate in the cytosol. Phosphoribosylpyrophosphate synthetase (EC 2.7.6.1), encoded by WP_075552208.1.
Subsystem: Histidine metabolism

- ATP + D-Ribulose => ADP + H+ + D-Ribulose 5-phosphate in the cytosol. RBK Dr (EC 2.7.1.16, 2.7.1.47), no gene assigned.
Subsystem: Pentose and glucuronate interconversions

- L-Serine => H+ + Pyruvate + Ammonia in the cytosol. SER AL (EC 4.3.1.19), no gene assigned.
Subsystem: Glycine, serine and threonine metabolism

- 4 H+ + 3 Nicotinamide adenine dinucleotide phosphate - reduced + Sulfite => 3 H2O + Hydrogen sulfide + 3 Nicotinamide adenine dinucleotide phosphate in the cytosol. Sulfite reductase  NADPH2 (EC 1.8.1.2), no gene assigned.
Subsystem: Phosphate and sulfur

- L-Allo-threonine => Acetaldehyde + Glycine in the cytosol. L-allo-Threonine Aldolase (EC 4.1.2.5), encoded by WP_075552262.1.
- L-Threonine => Acetaldehyde + Glycine in the cytosol. Threonine aldolase (EC 4.1.2.5), encoded by WP_075552262.1.
Subsystem: Glycine, serine, alanine, and threonine metabolism

- H2O + Thiamin => 4-Amino-5-hydroxymethyl-2-methylpyrimidine + 4-Methyl-5-(2-hydroxyethyl)-thiazole + H+ in the cytosol. Thiaminase (EC 3.5.99.2), no gene assigned.
Subsystem: Thiamine metabolism

- H+ + Nicotinamide adenine dinucleotide phosphate - reduced + Oxidized thioredoxin => Nicotinamide adenine dinucleotide phosphate + Reduced thioredoxin in the cytosol. Thioredoxin reductase (NADPH) (EC 1.8.1.9), encoded by WP_075551790.1 or WP_075552186.1 or (WP_075551790.1 and WP_075552186.1).
- Menaquinol 8 [cytosol] + 2 H+ [periplasm] + Thiosulfate [periplasm] => 2 H+ [cytosol] + Menaquinone 8 [cytosol] + Hydrogen sulfide [periplasm] + Sulfite [periplasm]. Thiosulfate Dehydrogenase menaquinone 8  periplasm, no gene assigned.
Subsystem: Oxidative Phosphorylation

- H2O + L-Tryptophan <=> Indole + Ammonium + Pyruvate in the cytosol. Tryptophanase (L-tryptophan) (EC 4.1.99.1), no gene assigned.
Subsystem: Tyrosine, Tryptophan, and Phenylalanine Metabolism

- H+ + Nicotinamide adenine dinucleotide - reduced + O2 + Toluene => H2O + Nicotinamide adenine dinucleotide + Benzyl alcohol in the cytosol. Toluene monooxygenase  pWW0 (EC 1.14.13, 1.14.13.), no gene assigned.
Subsystem: Aromatic Compounds Degradation, Toluene Pathway